# Phosphotransferase system (PTS) - Roseburia hominis
KEGG pathway rho02060
Organism: Roseburia hominis (Prokaryotes > Bacteria > Clostridia > Roseburia)
The steps and any description are KEGG's general ones. This genome's genes are matched to them by orthology.
Class: Environmental Information Processing > Membrane transport

The phosphoenolpyruvate (PEP)-dependent phosphotransferase system (PTS) is a major mechanism used by bacteria for uptake of carbohydrates, particularly hexoses, hexitols, and disaccharides, where the source of energy is from PEP. The PTS consists of two general components, enzyme I (EI) and histidine phosphocarrier protein (HPr), and of membrane-bound sugar specific permeases (enzymes II). Each enzyme II (EII) complex consists of one or two hydrophobic integral membrane domains (domains C and D) and two hydrophilic domains (domains A and B). EII complexes may exist as distinct proteins or as a single multidomain protein. The PTS catalyzes the uptake of carbohydrates and their conversion into their respective phosphoesters during transport. There are four successive phosphoryl transfers in the PTS. Initial autophosphorylation of EI, using PEP as a substrate, is followed by transfer of the phosphoryl group from EI to HPr. EIIA catalyzes the self-phosphoryl transfer from HPr after which the phosphoryl group is transferred to histidine or cysteine residues of EIIB. The sugar is transported through the membrane-bound EIIC and is phosphorylated by the appropriate sugar-specific EIIB.

[Interactions and regulation (reference wiring, genes placed by orthology)]
* RHOM_05885 [ptsI] activates RHOM_05890 [ptsH] group (RHOM_05890 [ptsH], RHOM_12390 [ptsH], RHOM_13195 [ptsH], RHOM_05130 [ptsH]) by phosphorylation.
* RHOM_05890 [ptsH] group activates RHOM_07920 [nagE] and the complex of RHOM_03430 [celB] + RHOM_05880 [celA]/RHOM_03425 [celA] + RHOM_05875 [celC]/RHOM_03435 [celC] by phosphorylation.
* RHOM_07920 [nagE] is linked to N-Acetyl-D-glucosamine 6-phosphate (relation type not given).
* The complex of RHOM_03430 [celB] + RHOM_05880 [celA]/RHOM_03425 [celA] + RHOM_05875 [celC]/RHOM_03435 [celC] is linked to N,N'-Diacetylchitobiose 6'-phosphate/6-Phospho-beta-D-glucosyl-(1,4)-D-glucose (relation type not given).
* RHOM_05890 [ptsH] group activates RHOM_16000 [fruA] by phosphorylation.
* RHOM_16005 [fruK] is linked to beta-D-Fructose 1,6-bisphosphate (relation type not given).
* N-Acetyl-D-glucosamine is linked to RHOM_07920 [nagE] (relation type not given).
* Cellobiose/Chitobiose is linked to the complex of RHOM_03430 [celB] + RHOM_05880 [celA]/RHOM_03425 [celA] + RHOM_05875 [celC]/RHOM_03435 [celC] (relation type not given).

[Genes]
* RHOM_05885: phosphoenolpyruvate-protein phosphotransferase [K08483; EC 2.7.3.9]
* RHOM_05890: Phosphotransferase system, phosphocarrier protein HPr [K02784]
* RHOM_12390: phosphocarrier HPr family protein [K02784]
* RHOM_13195: phosphotransferase system, HPr-related protein [K02784]
* RHOM_05130: hypothetical protein [K02784]
* RHOM_07920: PTS system, N-acetylglucosamine-specific IIBC component [K02804; EC 2.7.1.193]
* RHOM_05875: phosphotransferase system PTS lactose/cellobiose-specific transporter subunit IIA [K02759; EC 2.7.1.196, 2.7.1.205]
* RHOM_03435: cellobiose-specific PTS system IIA component [K02759; EC 2.7.1.196, 2.7.1.205]
* RHOM_05880: phosphotransferase system lactose/cellobiose-specific IIB subunit [K02760; EC 2.7.1.196, 2.7.1.205]
* RHOM_03425: lichenan-specific phosphotransferase enzyme iib component [K02760; EC 2.7.1.196, 2.7.1.205]
* RHOM_03430: PTS system, IIC component [K02761]
* RHOM_16000: PTS system, fructose-specific, IIABC component [K02770; EC 2.7.1.202]
* RHOM_16005: fructose-1-phosphate kinase [K00882; EC 2.7.1.56]
